A KEGG organism pathway
Organism: Yoonia phaeophyticola (Prokaryotes > Bacteria > Alphaproteobacteria > Yoonia)
The steps and any description are KEGG's general ones. This genome's genes are matched to them by orthology.

Genes:
- rpoB (AABB29_06160): (GenBank) DNA-directed RNA polymerase subunit beta [K03043; EC 2.7.7.6]
- rpoC (AABB29_06165): (GenBank) DNA-directed RNA polymerase subunit beta' [K03046; EC 2.7.7.6]
- AABB29_06410: DNA-directed RNA polymerase subunit alpha [K03040; EC 2.7.7.6]
- rpoZ (AABB29_05955): (GenBank) DNA-directed RNA polymerase subunit omega [K03060; EC 2.7.7.6]

The pathway described above: RNA polymerase - Yoonia phaeophyticola
KEGG pathway yphy03020
Class: Genetic Information Processing > Transcription
